Nutrient uptake > nitrogen assimilation > nitrate uptake system > regulatory factor (NRT3)
Arabidopsis thaliana, MapMan bin assignment (PLAZA 5.0)

Identifier: 25.1.2.6
Parent bin: Nutrient uptake > nitrogen assimilation > nitrate uptake system

Genes assigned to this bin (2):
- AT4G24715 (high-affinity nitrate transporter-like protein)
- WR3 (nitrate transmembrane transporter)
